Organism: Dermatophilus congolensis. Proteins placed by automatic annotation (unreviewed entries).

Sub-pathway: 5-aminolevulinate from L-glutamyl-tRNA(Glu)
Step 1 of 2: glutamyl-tRNA reductase (EC 1.2.1.70). Genes: hemA (SAMEA4475696_00680, A0A239VB30)
  (S)-4-amino-5-oxopentanoate + tRNA(Glu) + NADP(+) = L-glutamyl-tRNA(Glu) + NADPH + H(+) [RHEA:12344]
Step 2 of 2: glutamate-1-semialdehyde 2,1-aminomutase (EC 5.4.3.8). Genes: hemL2 (SAMEA4475696_00684, A0A239VAW2)
  (S)-4-amino-5-oxopentanoate = 5-aminolevulinate [RHEA:14265]

Sub-pathway: coproporphyrinogen-III from 5-aminolevulinate
Step 1 of 4: porphobilinogen synthase (EC 4.2.1.24). Genes: hemB (SAMEA4475696_00683, A0A239VB00)
  2 5-aminolevulinate = porphobilinogen + 2 H2O + H(+) [RHEA:24064]
Step 3 of 4: uroporphyrinogen-III synthase (EC 4.2.1.75). Genes: SAMEA4475696_00682 (A0A239VC48)
  hydroxymethylbilane = uroporphyrinogen III + H2O [RHEA:18965]
Step 4 of 4: uroporphyrinogen decarboxylase (EC 4.1.1.37). Genes: hemE (SAMEA4475696_01612, A0A239VKA6)
  uroporphyrinogen III + 4 H(+) = coproporphyrinogen III + 4 CO2 [RHEA:19865]

Pathway: protoporphyrin-IX biosynthesis (porphyrin-containing compound metabolism) in Dermatophilus congolensis.
